Pathway: Glutathione metabolism - Mycobacterium kubicae
KEGG pathway mku00480
Organism: Mycobacterium kubicae (Prokaryotes > Bacteria > Actinomycetota > Mycobacterium)
Genes are placed on KEGG's reference pathway by orthology. The organism may not use every step.
Class: Metabolism > Metabolism of other amino acids

## Reactions
- L-Glutamate => gamma-L-Glutamyl-L-cysteine. ATP + L-Glutamate + L-Cysteine <=> ADP + Orthophosphate + gamma-L-Glutamyl-L-cysteine (R00894, EC 6.3.2.2). Catalysed by glutamate---cysteine ligase: egtA (I2456_26535); glutamate---cysteine ligase / carboxylate-amine ligase: I2456_03865, I2456_10170.
- 5-Oxoproline => L-Glutamate. ATP + 5-Oxoproline + 2 H2O <=> ADP + Orthophosphate + L-Glutamate (R00251, EC 3.5.2.9). Catalysed by 5-oxoprolinase (ATP-hydrolysing) subunit A: I2456_25745.
- NADPH + Glutathione disulfide => NADP+ + Glutathione. 2 Glutathione + NADP+ <=> Glutathione disulfide + NADPH + H+ (R00115, EC 1.8.1.7). Catalysed by glutathione reductase (NADPH): I2456_28045.
- Glutathione => Glutathione disulfide. Hydrogen peroxide + 2 Glutathione <=> Glutathione disulfide + 2 H2O (R00274, EC 1.11.1.9). Catalysed by glutathione peroxidase: I2456_16705.
- Glutathione => Cys-Gly + L-Glutamate. Glutathione + H2O <=> Cys-Gly + L-Glutamate (R00494, EC 3.4.19.13). Catalysed by gamma-glutamyltranspeptidase / glutathione hydrolase: I2456_25065.
- Cys-Gly => Glycine + L-Cysteine. Cys-Gly + H2O <=> L-Cysteine + Glycine (R00899, EC 3.4.11.1, 3.4.11.2). Catalysed by leucyl aminopeptidase: I2456_15715; aminopeptidase N: pepN (I2456_18335).
- Glutathione + L-Amino acid => (5-L-Glutamyl)-L-amino acid + Cys-Gly. Glutathione + L-Amino acid <=> Cys-Gly + (5-L-Glutamyl)-L-amino acid (R01262, EC 2.3.2.2). Catalysed by gamma-glutamyltranspeptidase / glutathione hydrolase: I2456_25065.
- R-S-Glutathione => R-S-Cysteinylglycine + L-Glutamate. R-S-Glutathione + H2O <=> R-S-Cysteinylglycine + L-Glutamate (R03916, EC 2.3.2.2). Catalysed by gamma-glutamyltranspeptidase / glutathione hydrolase: I2456_25065.
- R-S-Cysteinylglycine => S-Substituted L-cysteine + Glycine. R-S-Cysteinylglycine + H2O <=> S-Substituted L-cysteine + Glycine (R04951, EC 3.4.11.1, 3.4.11.2). Catalysed by leucyl aminopeptidase: I2456_15715; aminopeptidase N: pepN.
- NADP+ => NADPH. Isocitrate + NADP+ <=> 2-Oxoglutarate + CO2 + NADPH + H+ (R00267, EC 1.1.1.42). Catalysed by isocitrate dehydrogenase: I2456_01270.
- NADP+ => NADPH. 6-Phospho-D-gluconate + NADP+ <=> D-Ribulose 5-phosphate + CO2 + NADPH + H+ (R01528, EC 1.1.1.44). Catalysed by 6-phosphogluconate dehydrogenase: gndA (I2456_13440), gnd (I2456_20525).
- NADP+ => NADPH. beta-D-Glucose 6-phosphate + NADP+ <=> D-Glucono-1,5-lactone 6-phosphate + NADPH + H+ (R02736, EC 1.1.1.363, 1.1.1.49). Catalysed by glucose-6-phosphate 1-dehydrogenase: I2456_11115, zwf (I2456_14380), I2456_20530.
- Putrescine => Spermidine. S-Adenosylmethioninamine + Putrescine <=> 5'-Methylthioadenosine + Spermidine (R01920, EC 2.5.1.16). Catalysed by spermidine synthase: I2456_27490.
- Cadaverine => Aminopropylcadaverine. S-Adenosylmethioninamine + Cadaverine <=> 5'-Methylthioadenosine + Aminopropylcadaverine (R08359, EC 2.5.1.16). Catalysed by spermidine synthase: I2456_27490.
